Phospholipid metabolism in Rubrobacter xylanophilus

Class: Lipid metabolism. Proteins placed by automatic annotation (unreviewed entries).

Member: acyl phosphate:glycerol-3-phosphate acyltransferase (EC 2.3.1.275). Genes: plsY (RxyAA322_13930, A0A510HHU7)
  an acyl phosphate + sn-glycerol 3-phosphate = a 1-acyl-sn-glycero-3-phosphate + phosphate [RHEA:34075]
Member: phosphate acyltransferase (EC 2.3.1.274). Genes: plsX (RxyAA322_06900, A0A510HFW0)
  a fatty acyl-[ACP] + phosphate = an acyl phosphate + holo-[ACP] [RHEA:42292]
Other members. Genes: RxyAA322_05280 (A0A510HFG3), RxyAA322_07490 (A0A510HHZ9)
